L-methionine biosynthesis via de novo pathway in Hyalella azteca

Class: Amino-acid biosynthesis. Proteins placed by automatic annotation (unreviewed entries).

Sub-pathway: L-methionine from L-homocysteine (MetH route)
Step 1 of 1: methionine synthase (EC 2.1.1.13). Genes: LOC108671758 (A0A8B7NMB6)
  (6S)-5-methyl-5,6,7,8-tetrahydrofolate + L-homocysteine = (6S)-5,6,7,8-tetrahydrofolate + L-methionine [RHEA:11172]

Not placed at a step:
Other members. Genes: LOC108678493 (A0A8B7P8Q9), LOC108683183 (A0A8B7PP37)
